Glycine biosynthesis in Oceanobacillus limi

Class: Amino-acid biosynthesis. Proteins placed by automatic annotation (unreviewed entries).

Sub-pathway: glycine from L-serine
Step 1 of 1: glycine hydroxymethyltransferase (EC 2.1.2.1). Genes: glyA (SAMN05216389_11927, A0A1I0G5X4)
  (6R)-5,10-methylene-5,6,7,8-tetrahydrofolate + glycine + H2O = (6S)-5,6,7,8-tetrahydrofolate + L-serine [RHEA:15481]
